Organism: Saccharopolyspora elongata. Proteins placed by automatic annotation (unreviewed entries).

Other members. Genes: E1288_34600 (A0A4R4YAM0), E1288_24490 (A0A4R4YLE7), pup (E1288_03375, A0A4R4ZB36), prcA (E1288_03385, A0A4R4ZB82), pafA (E1288_03390, A0A4R4ZBX4), prcB (E1288_03380, A0A4R4ZDF5)

Pathway: proteasomal Pup-dependent pathway (protein degradation) in Saccharopolyspora elongata.
